Pyruvate metabolism - Siniperca chuatsi (mandarin fish)
KEGG pathway schu00620
Organism: Siniperca chuatsi (mandarin fish) (Eukaryotes > Animals > Fishes > other Teleostei)
Derived from the reference map by orthology, which does not show that the pathway is active here.
Class: Metabolism > Carbohydrate metabolism

[Pyruvate oxidation, pyruvate => acetyl-CoA (module M00307, complete in this genome)]
Step 1: Pyruvate + Thiamin diphosphate => 2-(alpha-Hydroxyethyl)thiamine diphosphate. Pyruvate + Thiamin diphosphate <=> 2-(alpha-Hydroxyethyl)thiamine diphosphate + CO2 (R00014, EC 1.2.4.1). Catalysed by pyruvate dehydrogenase E1 component subunit alpha: pdha1a (122887918), pdha1b (122866394); pyruvate dehydrogenase E1 component subunit beta: pdhb (122882864).
Step 2: 2-(alpha-Hydroxyethyl)thiamine diphosphate + Enzyme N6-(lipoyl)lysine <=> [Dihydrolipoyllysine-residue acetyltransferase] S-acetyldihydrolipoyllysine + Thiamin diphosphate (R03270, EC 1.2.4.1). Catalysed by pyruvate dehydrogenase E1 component subunit alpha: pdha1a, pdha1b; pyruvate dehydrogenase E1 component subunit beta: pdhb.
Step 3: [Dihydrolipoyllysine-residue acetyltransferase] S-acetyldihydrolipoyllysine <=> Acetyl-CoA + Enzyme N6-(dihydrolipoyl)lysine. Acetyl-CoA + Enzyme N6-(dihydrolipoyl)lysine <=> CoA + [Dihydrolipoyllysine-residue acetyltransferase] S-acetyldihydrolipoyllysine (R02569, EC 2.3.1.12). Catalysed by pyruvate dehydrogenase E2 component (dihydrolipoyllysine-residue acetyltransferase): dlat (122887869).
* Alternative to steps 1-3: Pyruvate => Acetyl-CoA. Pyruvate + CoA + NAD+ <=> Acetyl-CoA + CO2 + NADH + H+ (R00209, EC 1.2.1.104). Catalysed by pyruvate dehydrogenase E1 component subunit alpha: pdha1a, pdha1b; pyruvate dehydrogenase E1 component subunit beta: pdhb; dihydrolipoyl dehydrogenase: dldh (122874794); pyruvate dehydrogenase E2 component (dihydrolipoyllysine-residue acetyltransferase): dlat.
Step 4: Enzyme N6-(dihydrolipoyl)lysine <=> Enzyme N6-(lipoyl)lysine. Enzyme N6-(dihydrolipoyl)lysine + NAD+ <=> Enzyme N6-(lipoyl)lysine + NADH + H+ (R07618, EC 1.8.1.4). Catalysed by dihydrolipoyl dehydrogenase: dldh.

[Further reactions]
* (S)-Malate <=> Pyruvate + CO2. (S)-Malate + NADP+ <=> Pyruvate + CO2 + NADPH + H+ (R00216, EC 1.1.1.40). Catalysed by malate dehydrogenase (oxaloacetate-decarboxylating)(NADP+): me3 (122885399), me1 (122881186).
* Oxaloacetate <=> (S)-Malate. (S)-Malate + NAD+ <=> Oxaloacetate + NADH + H+ (R00342, EC 1.1.1.37). Catalysed by malate dehydrogenase: mdh1ab (122884164), 122873126; malate dehydrogenase: mdh2 (122881053).
* Phosphoenolpyruvate => Pyruvate. ATP + Pyruvate <=> ADP + Phosphoenolpyruvate (R00200, EC 2.7.1.40). Catalysed by pyruvate kinase: pklr (122881608), pkma (122879898), 122874728.
* Acetyl phosphate => Acetate. Acetyl phosphate + H2O <=> Acetate + Orthophosphate (R00317, EC 3.6.1.7). Catalysed by acylphosphatase: acyp1 (122862307), 122873330.
* Acetate <=> Acetyl adenylate. ATP + Acetate <=> Diphosphate + Acetyl adenylate (R00316, EC 6.2.1.1). Catalysed by acetyl-CoA synthetase: 122862798, acss2 (122882626), acss1 (122884360), acss2l (122887125).
* Acetyl adenylate <=> Acetyl-CoA. Acetyl adenylate + CoA <=> AMP + Acetyl-CoA (R00236, EC 6.2.1.1). Catalysed by acetyl-CoA synthetase: 122862798, acss2, acss1, acss2l.
* Acetyl-CoA => Acetoacetyl-CoA. 2 Acetyl-CoA <=> CoA + Acetoacetyl-CoA (R00238, EC 2.3.1.9). Catalysed by acetyl-CoA C-acetyltransferase: acat2 (122862608), acat1 (122888381).
* (S)-Malate <=> Pyruvate. (S)-Malate + NAD+ <=> Pyruvate + CO2 + NADH + H+ (R00214, EC 1.1.1.38). Catalysed by malate dehydrogenase (oxaloacetate-decarboxylating): me2 (122875962).
* Pyruvate => Oxaloacetate. ATP + Pyruvate + HCO3- <=> ADP + Orthophosphate + Oxaloacetate (R00344, EC 6.4.1.1). Catalysed by pyruvate carboxylase: 122870500.
* Acetyl-CoA => Malonyl-CoA. ATP + Acetyl-CoA + HCO3- <=> ADP + Orthophosphate + Malonyl-CoA (R00742, EC 6.4.1.2). Catalysed by acetyl-CoA carboxylase / biotin carboxylase 2: acacb (122876475); acetyl-CoA carboxylase / biotin carboxylase 1: acaca (122888060).
* (R)-Lactate => Pyruvate. (R)-Lactate + 2 Ferricytochrome c <=> Pyruvate + 2 Ferrocytochrome c + 2 H+ (R00197, EC 1.1.2.4). Catalysed by D-lactate dehydrogenase (cytochrome): ldhd (122874316).
* Phosphoenolpyruvate => Pyruvate. Nucleoside triphosphate + Pyruvate <=> NDP + Phosphoenolpyruvate (R02320, EC 2.7.1.40). Catalysed by pyruvate kinase: pklr, pkma, 122874728.
* Oxaloacetate <=> Phosphoenolpyruvate. GTP + Oxaloacetate <=> GDP + Phosphoenolpyruvate + CO2 (R00431, EC 4.1.1.32). Catalysed by phosphoenolpyruvate carboxykinase (GTP): pck1 (122863401), pck2 (122866816).
* Oxaloacetate <=> Phosphoenolpyruvate. ITP + Oxaloacetate <=> IDP + Phosphoenolpyruvate + CO2 (R00726, EC 4.1.1.32). Catalysed by phosphoenolpyruvate carboxykinase (GTP): pck1, pck2.
* (S)-Malate <=> Fumarate. (S)-Malate <=> Fumarate + H2O (R01082, EC 4.2.1.2). Catalysed by fumarate hydratase, class II: fh (122877830).
* (S)-Lactate <=> Pyruvate. (S)-Lactate + NAD+ <=> Pyruvate + NADH + H+ (R00703, EC 1.1.1.27). Catalysed by L-lactate dehydrogenase: ldhba (122871188), ldhbb (122874753), ldha (122875108).
* Ethanol <=> Acetaldehyde. Ethanol + NADP+ <=> Acetaldehyde + NADPH + H+ (R00746, EC 1.1.1.2). Catalysed by alcohol dehydrogenase (NADP+): akr1a1a (122876442), akr1a1b (122877785).
* Acetaldehyde <=> Acetate. Acetaldehyde + NAD+ + H2O <=> Acetate + NADH + H+ (R00710, EC 1.2.1.3). Catalysed by aldehyde dehydrogenase (NAD+): aldh16a1 (122868394), aldh3a2b (122888586), 122878954, 122878955, 122880938; aldehyde dehydrogenase family 9 member A1: aldh9a1b (122887538), 122877642; aldehyde dehydrogenase family 7 member A1: aldh7a1 (122877887).
* Ethanol <=> Acetaldehyde. Ethanol + NAD+ <=> Acetaldehyde + NADH + H+ (R00754, EC 1.1.1.1). Catalysed by S-(hydroxymethyl)glutathione dehydrogenase / alcohol dehydrogenase: 122879940, 122879941, 122861390, 122861391.
* (R)-S-Lactoylglutathione => (R)-Lactate. (R)-S-Lactoylglutathione + H2O <=> Glutathione + (R)-Lactate (R01736, EC 3.1.2.6). Catalysed by hydroxyacylglutathione hydrolase: 122868721.
* (R)-Lactaldehyde <=> Methylglyoxal. (R)-Lactaldehyde + NAD+ <=> Methylglyoxal + NADH + H+ (R02527, EC 1.1.1.79). Catalysed by glyoxylate/hydroxypyruvate reductase: grhprb (122874093), grhpra (122880339).
* (R)-S-Lactoylglutathione <=> Methylglyoxal. (R)-S-Lactoylglutathione <=> Glutathione + Methylglyoxal (R02530, EC 4.4.1.5). Catalysed by lactoylglutathione lyase: 122863510, 122878356.

[Compounds on the reference map, across all species]
Pyruvate; Acetyl-CoA; Acetate; Oxaloacetate; Succinate; Formate; Thiamin diphosphate; Phosphoenolpyruvate; Malonyl-CoA; Acetaldehyde; Fumarate; (S)-Malate; (S)-Lactate; Acetyl phosphate; (R)-Lactate; Acetoacetyl-CoA; (S)-Lactaldehyde; Ethanol; Methylglyoxal; (R)-Lactaldehyde; (R)-2-Hydroxybutane-1,2,4-tricarboxylate; (R)-2-Ethylmalate; alpha-Isopropylmalate; Acetylenedicarboxylate; (R)-S-Lactoylglutathione; 2-Hydroxyethylenedicarboxylate; 2-(alpha-Hydroxyethyl)thiamine diphosphate; Acetyl adenylate; 2-Propylmalate; Enzyme N6-(lipoyl)lysine; Enzyme N6-(dihydrolipoyl)lysine; [Dihydrolipoyllysine-residue acetyltransferase] S-acetyldihydrolipoyllysine

[Modules complete in this genome]
* Pyruvate oxidation, pyruvate => acetyl-CoA (M00307)

[Related pathways]
* Glycolysis / Gluconeogenesis; Citrate cycle (TCA cycle); Fatty acid biosynthesis; Alanine, aspartate and glutamate metabolism; Glycine, serine and threonine metabolism; Valine, leucine and isoleucine biosynthesis; Glyoxylate and dicarboxylate metabolism; Propanoate metabolism; Butanoate metabolism; Nicotinate and nicotinamide metabolism
